Organism: Brassica oleracea
Source: MapMan bin assignment (PLAZA 5.0)

Genes assigned to this bin (1):
- BolC7t46547H

MapMan bin: Cell cycle organisation > mitosis and meiosis > meiotic recombination > meiotic crossover > class I interference-sensitive crossover pathway > double Holliday junction resolving protein (MLH3)
Identifier: 13.3.5.5.1.6
Parent bin: Cell cycle organisation > mitosis and meiosis > meiotic recombination > meiotic crossover > class I interference-sensitive crossover pathway
